Oxidative Phosphorylation in Halanaerobium congolense WG6
Subsystem of EMBL GEMs Halanaerobium congolense WG6, a genome-scale metabolic model of Halanaerobium congolense WG6. It holds 6 reactions and 9 genes.
The model file names no subsystems; reactions are grouped by the subsystem or pathway that their identifiers have in BiGG, VMH, KEGG or MetaCyc, so a group may be only a fragment of its pathway.

1. Calcium transport via ABC system, EC 3.6.3.8
   ATP [cytosol] + H2O [cytosol] + Calcium [extracellular space] -> ADP [cytosol] + Calcium [cytosol] + H+ [cytosol] + Phosphate [cytosol]
   Genes: WP_089716160.1

2. NADH dehydrogenase (menaquinone-8 & 0 protons)
   H+ + Menaquinone 8 + NADH -> Menaquinol 8 + NAD+  (cytosol)
   Genes: WP_089717394.1

3. NADPH Quinone Reductase (Ubiquinone-8)
   H+ + NADPH + Ubiquinone-8 -> NADP+ + Ubiquinol-8  (cytosol)
   Genes: C7954_RS06330 [WP_073157634_1]

4. NADPH Quinone Reductase (Menaquinone-8)
   H+ + Menaquinone 8 + NADPH -> Menaquinol 8 + NADP+  (cytosol)
   Genes: WP_089717394.1

5. QRr
   H+ + NADPH + Ubiquinone -> NADP+ + Ubiquinol  (cytosol)
   Genes: WP_089717179.1

6. Thioredoxin reductase (NADPH), EC 1.8.1.9
   H+ + NADPH + Oxidized thioredoxin -> NADP+ + Reduced thioredoxin  (cytosol)
   Genes: WP_073158455.1 or WP_073160488.1 or grxC [WP_089655697_1] or trxB [WP_089716512_1] or (WP_073158455.1 and WP_089716728.1)